Organism: Vanilla planifolia
Source: MapMan bin assignment (PLAZA 5.0)

Genes assigned to this bin (2):
- HPP92_010942
- HPP92_019287

MapMan bin: Protein homeostasis > protein quality control > Hsp60 chaperone system > Hsp60-co-chaperone (Hsp20)
Identifier: 19.1.7.2
Parent bin: Protein homeostasis > protein quality control > Hsp60 chaperone system
